One carbon pool by folate - Ascochyta rabiei
KEGG pathway arab00670
Organism: Ascochyta rabiei (Eukaryotes > Fungi > Ascomycetes > Dothideomycetes)
Genes are placed on KEGG's reference pathway by orthology. The organism may not use every step.
Class: Metabolism > Metabolism of cofactors and vitamins

C1-unit interconversion, eukaryotes (module M00141, complete in this genome)
Step 1: Tetrahydrofolate <=> 5,10-Methylenetetrahydrofolate. 5,10-Methylenetetrahydrofolate + Glycine + H2O <=> Tetrahydrofolate + L-Serine (R00945, EC 2.1.2.1). Catalysed by glycine hydroxymethyltransferase: EKO05_0000317, EKO05_0009819.
Step 2: 5,10-Methylenetetrahydrofolate <=> 5,10-Methenyltetrahydrofolate. 5,10-Methylenetetrahydrofolate + NADP+ <=> 5,10-Methenyltetrahydrofolate + NADPH (R01220, EC 1.5.1.5). Catalysed by methylenetetrahydrofolate dehydrogenase (NADP+) / methenyltetrahydrofolate cyclohydrolase / formyltetrahydrofolate synthetase: EKO05_0010476. Alternatively: 5,10-Methylenetetrahydrofolate + NAD+ <=> 5,10-Methenyltetrahydrofolate + NADH (R01218, EC 1.5.1.15). Catalysed by methylenetetrahydrofolate dehydrogenase (NAD+): EKO05_0001910.
Step 3: 5,10-Methenyltetrahydrofolate <=> 10-Formyltetrahydrofolate. 5,10-Methenyltetrahydrofolate + H2O <=> 10-Formyltetrahydrofolate + H+ (R01655, EC 3.5.4.9). Catalysed by methylenetetrahydrofolate dehydrogenase (NADP+) / methenyltetrahydrofolate cyclohydrolase / formyltetrahydrofolate synthetase: EKO05_0010476.
Step 4: 10-Formyltetrahydrofolate <=> Tetrahydrofolate. Tetrahydrofolate + Formate + ATP <=> ADP + Orthophosphate + 10-Formyltetrahydrofolate (R00943, EC 6.3.4.3). Catalysed by methylenetetrahydrofolate dehydrogenase (NADP+) / methenyltetrahydrofolate cyclohydrolase / formyltetrahydrofolate synthetase: EKO05_0010476.

Methionine degradation (module M00035, complete in this genome)
Step 1: L-Methionine => S-Adenosyl-L-methionine. Orthophosphate + Diphosphate + S-Adenosyl-L-methionine <=> ATP + L-Methionine + H2O (R00177, EC 2.5.1.6). Catalysed by S-adenosylmethionine synthetase: EKO05_0001050.
Step 2: S-Adenosyl-L-methionine => S-Adenosyl-L-homocysteine. S-Adenosyl-L-methionine + DNA cytosine <=> S-Adenosyl-L-homocysteine + 5-Methylcytosine in DNA (R04858, EC 2.1.1.37). Catalysed by DNA (cytosine-5)-methyltransferase 1: EKO05_0006421.
Step 3: S-Adenosyl-L-homocysteine => L-Homocysteine. S-Adenosyl-L-homocysteine + H2O <=> Adenosine + L-Homocysteine (R00192, EC 3.13.2.1). Catalysed by adenosylhomocysteinase: EKO05_0001606.
Step 4: L-Serine + L-Homocysteine => L-Cystathionine. L-Serine + L-Homocysteine <=> L-Cystathionine + H2O (R01290, EC 4.2.1.22). Catalysed by cystathionine beta-synthase: EKO05_0011018.

Further reactions
  L-Cystathionine => L-Cysteine. L-Cystathionine + H2O <=> L-Cysteine + Ammonia + 2-Oxobutanoate (R01001, EC 4.4.1.1). Catalysed by cystathionine gamma-lyase: EKO05_0002371.
  Betaine aldehyde => Betaine. Betaine aldehyde + NAD+ + H2O <=> Betaine + NADH + 2 H+ (R02565, EC 1.2.1.8). Catalysed by betaine-aldehyde dehydrogenase: EKO05_0005078.
  Betaine aldehyde => Betaine. Betaine aldehyde + NADP+ + H2O <=> Betaine + NADPH + 2 H+ (R02566, EC 1.2.1.8). Catalysed by betaine-aldehyde dehydrogenase: EKO05_0005078.
  Tetrahydrofolate + N,N-Dimethylglycine => 5,10-Methylenetetrahydrofolate + Sarcosine. N,N-Dimethylglycine + Tetrahydrofolate + Oxygen <=> Sarcosine + 5,10-Methylenetetrahydrofolate + Hydrogen peroxide (R01564, EC 1.5.3.10). Catalysed by dimethylglycine oxidase: EKO05_0005261.
  Tetrahydrofolate <=> 5,10-Methylenetetrahydrofolate. [Protein]-S8-aminomethyldihydrolipoyllysine + Tetrahydrofolate <=> Dihydrolipoylprotein + 5,10-Methylenetetrahydrofolate + Ammonia (R04125, EC 2.1.2.10). Catalysed by glycine cleavage system T protein (aminomethyltransferase): EKO05_0001273.
  5,10-Methylenetetrahydrofolate => 5-Methyltetrahydrofolate. 5-Methyltetrahydrofolate + NADP+ <=> 5,10-Methylenetetrahydrofolate + NADPH + H+ (R01224, EC 1.5.1.53). Catalysed by methylenetetrahydrofolate reductase (NADPH): EKO05_0009890, EKO05_0011104.
  5,10-Methylenetetrahydrofolate <=> Dihydrofolate. dUMP + 5,10-Methylenetetrahydrofolate <=> Dihydrofolate + dTMP (R02101, EC 2.1.1.45). Catalysed by thymidylate synthase: EKO05_0011156.
  Dihydrofolate <=> Tetrahydrofolate. Tetrahydrofolate + NAD+ <=> Dihydrofolate + NADH + H+ (R00936, EC 1.5.1.3). Catalysed by dihydrofolate reductase: EKO05_0011235.
  Dihydrofolate <=> Tetrahydrofolate. Tetrahydrofolate + NADP+ <=> Dihydrofolate + NADPH + H+ (R00939, EC 1.5.1.3). Catalysed by dihydrofolate reductase: EKO05_0011235.
  5,10-Methenyltetrahydrofolate => Folinic acid. Folinic acid <=> 5,10-Methenyltetrahydrofolate + H2O (R02300, EC 2.1.2.10). Catalysed by glycine cleavage system T protein (aminomethyltransferase): EKO05_0001273.
  Folinic acid => 5,10-Methenyltetrahydrofolate. ATP + Folinic acid + H+ <=> ADP + Orthophosphate + 5,10-Methenyltetrahydrofolate (R02301, EC 6.3.3.2). Catalysed by 5-formyltetrahydrofolate cyclo-ligase: EKO05_0003923, EKO05_0011117.
  5,10-Methenyltetrahydrofolate => Tetrahydrofolate. 5'-Phosphoribosylglycinamide + 5,10-Methenyltetrahydrofolate + H2O <=> 5'-Phosphoribosyl-N-formylglycinamide + Tetrahydrofolate (R04326, EC 2.1.2.2). Catalysed by phosphoribosylglycinamide formyltransferase: EKO05_0011266.
  10-Formyltetrahydrofolate => Tetrahydrofolate. 10-Formyltetrahydrofolate + H2O <=> Formate + Tetrahydrofolate (R00944, EC 3.5.1.10). Catalysed by formyltetrahydrofolate deformylase: EKO05_0003341.
  10-Formyltetrahydrofolate <=> Tetrahydrofolate. 10-Formyltetrahydrofolate + 5'-Phosphoribosylglycinamide <=> Tetrahydrofolate + 5'-Phosphoribosyl-N-formylglycinamide (R04325, EC 2.1.2.2). Catalysed by phosphoribosylglycinamide formyltransferase: EKO05_0011266.
  10-Formyltetrahydrofolate <=> Tetrahydrofolate. 10-Formyltetrahydrofolate + 1-(5'-Phosphoribosyl)-5-amino-4-imidazolecarboxamide <=> Tetrahydrofolate + 1-(5'-Phosphoribosyl)-5-formamido-4-imidazolecarboxamide (R04560, EC 2.1.2.3). Catalysed by phosphoribosylaminoimidazolecarboxamide formyltransferase / IMP cyclohydrolase: EKO05_0008619.
  L-Homocysteine => L-Methionine. S-Methyl-L-methionine + L-Homocysteine <=> 2 L-Methionine (R11063, EC 2.1.1.10). Catalysed by homocysteine S-methyltransferase: EKO05_0009566.
  Folate => Tetrahydrofolate. Tetrahydrofolate + 2 NAD+ <=> Folate + 2 NADH + 2 H+ (R00937, EC 1.5.1.3). Catalysed by dihydrofolate reductase: EKO05_0011235.
  Folate => Tetrahydrofolate. Tetrahydrofolate + 2 NADP+ <=> Folate + 2 NADPH + 2 H+ (R00940, EC 1.5.1.3). Catalysed by dihydrofolate reductase: EKO05_0011235.
  Folate <=> Dihydrofolate. Dihydrofolate + NAD+ <=> Folate + NADH + H+ (R02235, EC 1.5.1.3). Catalysed by dihydrofolate reductase: EKO05_0011235.
  Folate <=> Dihydrofolate. Dihydrofolate + NADP+ <=> Folate + NADPH + H+ (R02236, EC 1.5.1.3). Catalysed by dihydrofolate reductase: EKO05_0011235.

Other genes on the map
  EKO05_0005056: Glycine dehydrogenase (aminomethyl-transferring) [K00281; EC 1.4.4.2]
  EKO05_0000214: Dihydrolipoyl dehydrogenase [K00382; EC 1.8.1.4]
  EKO05_0005205: glycine cleavage system H-protein subunit [K02437]

Modules complete in this genome
  Methionine degradation (M00035)
  C1-unit interconversion, eukaryotes (M00141)
  Cysteine biosynthesis, homocysteine + serine => cysteine (M00338)
  Glycine cleavage system (M00621)
